Organism: Pantoea alhagi. Proteins placed by automatic annotation (unreviewed entries).

Sub-pathway: phosphatidate from CDP-diacylglycerol
Step 1 of 1: CDP-diacylglycerol diphosphatase (EC 3.6.1.26). Genes: B1H58_08210 (A0A1W6B4M5)
  a CDP-1,2-diacyl-sn-glycerol + H2O = a 1,2-diacyl-sn-glycero-3-phosphate + CMP + 2 H(+) [RHEA:15221]

Pathway: CDP-diacylglycerol degradation (phospholipid metabolism) in Pantoea alhagi.
